MapMan bin: DNA damage response > DNA repair mechanisms > homologous recombination repair (HR) > Smc5-Smc6 complex > NSE5 component
Species: Arabidopsis thaliana
Database: MapMan bin assignment (Mercator4 X4, Ensembl Plants 39)
Identifier: 14.5.6.5.4
Parent bin: DNA damage response > DNA repair mechanisms > homologous recombination repair (HR) > Smc5-Smc6 complex

Genes assigned to this bin (1):
- SNI1 (negative regulator of systemic acquired resistance (SNI1))
